Exchange and demand reactions in Lactobacillus floricola DSM 23037 JCM 16512
Subsystem of EMBL GEMs Lactobacillus floricola DSM 23037 JCM 16512, a genome-scale metabolic model of Lactobacillus floricola DSM 23037 JCM 16512. It holds 112 reactions.

Boundary reactions, extracellular space, both ways: (S)-Propane-1,2-diol; H2O; 2',3'-Cyclic AMP; 2',3'-Cyclic CMP; 2',3'-Cyclic GMP; 2',3'-Cyclic UMP; Meso-2,6-Diaminoheptanedioate; H+; 2-Oxobutanoate; L-Leucine; L-alanine-D-glutamate-meso-2,6-diaminoheptanedioate; L-Alanine; Chloride; L-alanine-D-glutamate-meso-2,6-diaminoheptanedioate-D-alanine; L-Arabinose; L Arabinitol; Acetaldehyde; Phosphate; Riboflavin; Ammonium; D-Alanyl-D-alanine; D-Alanine; L-Glutamine; Glycine; L-Serine; L-Arginine; Allantoin; Cys-Gly; N-Acetyl-D-glucosamine(anhydrous)N-Acetylmuramic acid; D Arabinose; Fe3+; Ornithine; L-Aspartate; L-Phenylalanine; Potassium; L-Proline; Beta-Alanine; Butanesulfonate; Calcium; Cellulose (n=6 repeating units); Chorismate; L-Citrulline; Magnesium; Mn2+; Co2+; Zinc; Succinate; CO2; Coenzyme A; Cu2+; O2; L-Glutamate; Cytidine; Deoxyribose; D-Serine; Fe2+; Folate; Fumarate; D-Glucose 1-phosphate; Sn-Glycero-3-phosphoethanolamine; Galactitol; Reduced glutathione; D-Glutamate; D-Glyceraldehyde; Glycine betaine; Glycerol; Oxidized glutathione; Hydrogen peroxide; Guanine; Hydrogen sulfide; L-Histidine; Hypoxanthine; Indole 3 acetaldehyde; L-Isoleucine; D-Mannose 6-phosphate; Two linked disacharide pentapeptide murein units (uncrosslinked, middle of chain); Two disacharide linked murein units, pentapeptide crosslinked tetrapeptide (A2pm->D-ala) (middle of chain); Two disacharide linked murein units, pentapeptide corsslinked tripeptide (A2pm->A2pm) (middle of chain); Three linked disacharide pentapeptide murein units (uncrosslinked, middle of chain); Three disacharide linked murein units (pentapeptide crosslinked tetrapeptide (A2pm->D-ala) tetrapeptide corsslinked tetrapeptide (A2pm->D-ala)) (middle of chain); Two disacharide linked murein units, tetrapeptide corsslinked tetrapeptide (A2pm->D-ala) (middle of chain); Three disacharide linked murein units (tetrapeptide crosslinked tetrapeptide (A2pm->D-ala) & tetrapeptide corsslinked tetrapeptide (A2pm->D-ala)) (middle of chain); Two linked disacharide pentapeptide and tetrapeptide murein units (uncrosslinked, middle of chain); Two linked disacharide tetrapeptide murein units (uncrosslinked, middle of chain); Two linked disacharide tetrapeptide and tripeptide murein units (uncrosslinked, middle of chain); Two linked disacharide pentapeptide and tripeptide murein units (uncrosslinked, middle of chain); Melibiose; L-Methionine; S-Methyl-L-methionine; Undecaprenyl-diphospho-N-acetylmuramoyl-(N-acetylglucosamine)-L-ala-D-glu-meso-2,6-diaminopimeloyl-D-ala-D-ala; Undecaprenyl diphosphate; Methanesulfonate; NMN; Undecaprenyl diphosphate galactose-rhamnose-mannose-abequose-acetyl; Putrescine; Sulfate; Urate; L-Tryptophan; L-Tyrosine; L-Valine; Raffinose; Ribitol; Spermidine; Shikimate; Sulfur; Sucrose; Thymidine; Undecaprenyl phosphate; Uracil; Xanthine.

Boundary reactions, cytosol, leaves the system: P-Cresol; 5'-deoxyribose.